One subsystem of EMBL GEMs Ohtaekwangia koreensis DSM 25262, a genome-scale metabolic model of Ohtaekwangia koreensis DSM 25262: 51 reactions and 24 genes.
The model file names no subsystems; reactions are grouped by the subsystem or pathway that their identifiers have in BiGG, VMH, KEGG or MetaCyc, so a group may be only a fragment of its pathway.

reaction | equation | compartment | EC | gene rule | PMID
Acyl-CoA dehydrogenase (butanoyl-CoA) | Butanoyl-CoA + FAD ⇌ Crotonoyl-CoA + FADH2 | cytosol | 1.3.99.3 | WP_079687226.1 | -
3-hydroxyacyl-CoA dehydratase (3-hydroxybutanoyl-CoA) | (S)-3-Hydroxybutanoyl-CoA ⇌ Crotonoyl-CoA + H2O | cytosol | 4.2.1.55 | WP_079684797.1 or WP_079685219.1 | -
Acyl-CoA dehydrogenase (hexanoyl-CoA) | FAD + Hexanoyl-CoA (n-C6:0CoA) ⇌ FADH2 + Trans-Hex-2-enoyl-CoA | cytosol | 1.3.99.3 | WP_079687226.1 | -
3-hydroxyacyl-CoA dehydratase (3-hydroxyhexanoyl-CoA) | (S)-3-Hydroxyhexanoyl-CoA ⇌ H2O + Trans-Hex-2-enoyl-CoA | cytosol | 4.2.1.74 | WP_079684797.1 or WP_079685219.1 | -
Acyl-CoA dehydrogenase (octanoyl-CoA) | FAD + Octanoyl-CoA (n-C8:0CoA) ⇌ FADH2 + Trans-Oct-2-enoyl-CoA | cytosol | 1.3.99.3 | WP_079687226.1 | -
3-hydroxyacyl-CoA dehydratase (3-hydroxyoctanoyl-CoA) | (S)-3-Hydroxyoctanoyl-CoA ⇌ H2O + Trans-Oct-2-enoyl-CoA | cytosol | 4.2.1.74 | WP_079684797.1 or WP_079685219.1 | -
Acyl-CoA dehydrogenase (dodecanoyl-CoA) | Dodecanoyl-CoA (n-C12:0CoA) + FAD → Trans-Dodec-2-enoyl-CoA + FADH2 | cytosol | 1.3.99.3 | WP_079687226.1 | -
3-hydroxyacyl-CoA dehydratase (3-hydroxydodecanoyl-CoA) | (S)-3-Hydroxydodecanoyl-CoA ⇌ Trans-Dodec-2-enoyl-CoA + H2O | cytosol | 4.2.1.74 | WP_079684797.1 or WP_079685219.1 | -
Acyl-CoA dehydrogenase (tetradecanoyl-CoA) | FAD + Tetradecanoyl-CoA (n-C14:0CoA) ⇌ FADH2 + Trans-Tetradec-2-enoyl-CoA | cytosol | 1.3.99.3 | WP_079687226.1 | -
3-cis-2-trans-enoyl-CoA isomerase | Tetradecenoyl-CoA (n-C14:1CoA) ⇌ Trans-Tetradec-2-enoyl-CoA | cytosol | 5.3.3.8 | WP_079684797.1 or WP_079687421.1 | -
3-hydroxyacyl-CoA dehydratase (3-hydroxytetradecanoyl-CoA) | (S)-3-Hydroxytetradecanoyl-CoA ⇌ H2O + Trans-Tetradec-2-enoyl-CoA | cytosol | 4.2.1.74 | WP_079684797.1 or WP_079685219.1 | -
Acyl-CoA dehydrogenase (octadecanoyl-CoA) | FAD + Stearoyl-CoA (n-C18:0CoA) ⇌ FADH2 + Trans-Octadec-2-enoyl-CoA | cytosol | - | WP_079687226.1 | -
3-cis-2-trans-enoyl-CoA isomerase | Octadecenoyl-CoA (n-C18:1CoA) ⇌ Trans-Octadec-2-enoyl-CoA | cytosol | 5.3.3.8 | WP_079684797.1 or WP_079687421.1 | -
3-hydroxyacyl-CoA dehydratase (3-hydroxyoctadecanoyl-CoA) | (S)-3-Hydroxyoctadecanoyl-CoA ⇌ H2O + Trans-Octadec-2-enoyl-CoA | cytosol | 4.2.1.134 | WP_079684797.1 | -
3-cis-2-trans-enoyl-CoA isomerase | Hexadecenoyl-CoA (n-C16:1CoA) ⇌ Trans-Hexadec-2-enoyl-CoA | cytosol | 5.3.3.8 | WP_079684797.1 or WP_079687421.1 | -
Acyl-CoA dehydrogenase (hexadecanoyl-CoA) | FAD + Palmitoyl-CoA (n-C16:0CoA) ⇌ FADH2 + Trans-Hexadec-2-enoyl-CoA | cytosol | 1.3.99.3 | WP_079687226.1 | -
3-hydroxyacyl-CoA dehydratase (3-hydroxyhexadecanoyl-CoA) | (S)-3-Hydroxyhexadecanoyl-CoA ⇌ H2O + Trans-Hexadec-2-enoyl-CoA | cytosol | 4.2.1.74 | WP_079684797.1 or WP_079685219.1 | -
Acetyl-CoA C-acetyltransferase | 2 Acetyl-CoA ⇌ Acetoacetyl-CoA + CoA | cytosol | 2.3.1.9 | WP_079687716.1 or WP_079689457.1 or WP_079689962.1 | -
3-hydroxyacyl-CoA dehydrogenase (acetoacetyl-CoA) | Acetoacetyl-CoA + H+ + NADH ⇌ (S)-3-Hydroxybutanoyl-CoA + NAD+ | cytosol | 1.1.1.35 | WP_079686151.1 | -
3-hydroxyacyl-CoA dehydrogenase (acetoacetyl-CoA) | (S)-3-Hydroxybutanoyl-CoA + NAD+ → Acetoacetyl-CoA + H+ + NADH | cytosol | 1.1.1.35 | WP_079687421.1 | -
3-ketoacyl-CoA thiolase | Acetoacetyl-CoA + CoA → 2 Acetyl-CoA | cytosol | 2.3.1.9 | WP_079689962.1 | -
Acetyl-CoA C-acyltransferase (butanoyl-CoA) (r) | Acetyl-CoA + Butanoyl-CoA ⇌ 3-Oxohexanoyl-CoA + CoA | cytosol | 2.3.1.9 | WP_079687716.1 or WP_079689962.1 | -
3-hydroxyacyl-CoA dehydrogenase (3-oxohexanoyl-CoA) | 3-Oxohexanoyl-CoA + H+ + NADH ⇌ (S)-3-Hydroxyhexanoyl-CoA + NAD+ | cytosol | 1.1.1.35 | WP_079686151.1 or WP_079687715.1 | -
3-hydroxyacyl-CoA dehydrogenase (3-oxohexanoyl-CoA) | (S)-3-Hydroxyhexanoyl-CoA + NAD+ → 3-Oxohexanoyl-CoA + H+ + NADH | cytosol | 1.1.1.35 | WP_079687421.1 | -
Acetyl-CoA C-acyltransferase (hexanoyl-CoA) (r) | Acetyl-CoA + Hexanoyl-CoA (n-C6:0CoA) ⇌ 3-Oxooctanoyl-CoA + CoA | cytosol | 2.3.1.9 | WP_079687716.1 or WP_079689962.1 | -
3-hydroxyacyl-CoA dehydrogenase (3-oxooctanoyl-CoA) | 3-Oxooctanoyl-CoA + H+ + NADH ⇌ (S)-3-Hydroxyoctanoyl-CoA + NAD+ | cytosol | 1.1.1.35 | WP_079686151.1 or WP_079687715.1 | -
3-hydroxyacyl-CoA dehydrogenase (3-oxooctanoyl-CoA) | (S)-3-Hydroxyoctanoyl-CoA + NAD+ → 3-Oxooctanoyl-CoA + H+ + NADH | cytosol | 1.1.1.35 | WP_079687421.1 | -
Acetyl-CoA C-acyltransferase (octanoyl-CoA) (r) | Acetyl-CoA + Octanoyl-CoA (n-C8:0CoA) ⇌ 3-Oxodecanoyl-CoA + CoA | cytosol | 2.3.1.9 | WP_079687716.1 or WP_079689962.1 | -
3-hydroxyacyl-CoA dehydrogenase (3-oxodecanoyl-CoA) | 3-Oxodecanoyl-CoA + H+ + NADH ⇌ (S)-3-Hydroxydecanoyl-CoA + NAD+ | cytosol | 1.1.1.35 | WP_079686151.1 or WP_079687715.1 | -
3-hydroxyacyl-CoA dehydratase (3-hydroxydecanoyl-CoA) | (S)-3-Hydroxydecanoyl-CoA ⇌ Trans-Dec-2-enoyl-CoA + H2O | cytosol | 4.2.1.74 | WP_079684797.1 or WP_079685219.1 | -
Acyl-CoA dehydrogenase (decanoyl-CoA) | Decanoyl-CoA (n-C10:0CoA) + FAD ⇌ Trans-Dec-2-enoyl-CoA + FADH2 | cytosol | 1.3.99.3 | WP_079687226.1 | -
3-hydroxyacyl-CoA dehydrogenase (3-oxodecanoyl-CoA) | (S)-3-Hydroxydecanoyl-CoA + NAD+ → 3-Oxodecanoyl-CoA + H+ + NADH | cytosol | 1.1.1.35 | WP_079687421.1 | -
Acetyl-CoA C-acyltransferase (dodecanoyl-CoA) (r) | Acetyl-CoA + Dodecanoyl-CoA (n-C12:0CoA) ⇌ 3-Oxotetradecanoyl-CoA + CoA | cytosol | 2.3.1.9 | WP_079687716.1 or WP_079689962.1 | -
3-hydroxyacyl-CoA dehydrogenase (3-oxotetradecanoyl-CoA) | 3-Oxotetradecanoyl-CoA + H+ + NADH ⇌ (S)-3-Hydroxytetradecanoyl-CoA + NAD+ | cytosol | 1.1.1.35 | WP_079686151.1 or WP_079687715.1 | -
3-hydroxyacyl-CoA dehydrogenase (3-oxotetradecanoyl-CoA) | (S)-3-Hydroxytetradecanoyl-CoA + NAD+ → 3-Oxotetradecanoyl-CoA + H+ + NADH | cytosol | 1.1.1.35 | WP_079687421.1 | -
Acetyl-CoA C-acyltransferase (tetradecanoyl-CoA) (r) | Acetyl-CoA + Tetradecanoyl-CoA (n-C14:0CoA) ⇌ 3-Oxohexadecanoyl-CoA + CoA | cytosol | 2.3.1.9 | WP_079687716.1 or WP_079689962.1 | -
3-hydroxyacyl-CoA dehydrogenase (3-oxohexadecanoyl-CoA) | 3-Oxohexadecanoyl-CoA + H+ + NADH ⇌ (S)-3-Hydroxyhexadecanoyl-CoA + NAD+ | cytosol | 1.1.1.35 | WP_079686151.1 or WP_079687715.1 | -
3-hydroxyacyl-CoA dehydrogenase (3-oxohexadecanoyl-CoA) | (S)-3-Hydroxyhexadecanoyl-CoA + NAD+ → 3-Oxohexadecanoyl-CoA + H+ + NADH | cytosol | 1.1.1.35 | WP_079687421.1 | -
Acetyl-CoA acyltransferase (hexadecanoyl-CoA), (r) | 3-Oxooctadecanoyl-CoA + CoA ⇌ Acetyl-CoA + Palmitoyl-CoA (n-C16:0CoA) | cytosol | - | WP_079689962.1 | -
Acetyl-CoA carboxylase | Acetyl-CoA + ATP + Bicarbonate → ADP + H+ + Malonyl-CoA + Phosphate | cytosol | 6.4.1.2 | WP_079685804.1 and WP_079687020.1 and WP_079687102.1 and WP_079687276.1 | -
Malonyl-CoA-ACP transacylase | Acyl carrier protein + Malonyl-CoA ⇌ CoA + Malonyl-[acyl-carrier protein] | cytosol | 2.3.1.86 | - | -
Beta-ketoacyl-ACP synthase | Acetyl-ACP + H+ + Malonyl-[acyl-carrier protein] → Acyl carrier protein + Acetoacetyl-ACP + CO2 | cytosol | 2.3.1.86 | WP_079685695.1 or WP_079685701.1 or WP_079685806.1 or WP_079686156.1 or WP_079688069.1 or (WP_079686156.1 and WP_079689459.1) | -
Acetyl-CoA ACP transacylase | Acyl carrier protein + Acetyl-CoA ⇌ Acetyl-ACP + CoA | cytosol | 2.3.1.86 | WP_079685695.1 or WP_079685701.1 or WP_079685806.1 or WP_079686156.1 or WP_079688069.1 or WP_079689459.1 or (WP_025537672.1 and WP_079689459.1) | -
Beta-ketoacyl-ACP synthase (2) | Acetyl-CoA + H+ + Malonyl-[acyl-carrier protein] → Acetoacetyl-ACP + CO2 + CoA | cytosol | 2.3.1.180 | WP_079685806.1 or WP_079686156.1 or WP_079688069.1 or WP_079689459.1 or (WP_079686156.1 and WP_079689459.1) | -
3-hydroxy-myristoyl-ACP synthesis | Dodecanoyl-ACP (n-C12:0ACP) + 2 H+ + Malonyl-[acyl-carrier protein] + NADPH → (R)-3-Hydroxytetradecanoyl-[acyl-carrier protein] + Acyl carrier protein + CO2 + NADP+ | cytosol | - | (WP_079685695.1 and WP_079689351.1) or (WP_079686156.1 and WP_079689351.1) or (WP_079686156.1 and WP_079688033.1 and WP_079689459.1) or (WP_079686156.1 and WP_079689174.1 and WP_079689459.1) or (WP_079686156.1 and WP_079689459.1 and WP_079689750.1) | -
Malonyl-ACP decarboxylase | H+ + Malonyl-[acyl-carrier protein] → Acetyl-ACP + CO2 | cytosol | 4.1.1.87 | WP_079685695.1 or WP_079685806.1 or WP_079686156.1 or WP_079688069.1 | -
Acetyl-CoA C-acyltransferase (decanoyl-CoA) (r) | 3-Oxododecanoyl-CoA + CoA → Acetyl-CoA + Decanoyl-CoA (n-C10:0CoA) | cytosol | 2.3.1.9 | WP_079687716.1 or WP_079689962.1 | -
3-hydroxyacyl-CoA dehydrogenase (3-oxododecanoyl-CoA) | 3-Oxododecanoyl-CoA + H+ + NADH ⇌ (S)-3-Hydroxydodecanoyl-CoA + NAD+ | cytosol | 1.1.1.35 | WP_079686151.1 or WP_079687715.1 | -
3-hydroxyacyl-CoA dehydrogenase (3-oxododecanoyl-CoA) | (S)-3-Hydroxydodecanoyl-CoA + NAD+ → 3-Oxododecanoyl-CoA + H+ + NADH | cytosol | 1.1.1.35 | WP_079687421.1 | -
3-hydroxyacyl-CoA dehydrogenase (3-oxooctadecanoyl-CoA), peroxisomal | 3-Oxooctadecanoyl-CoA + H+ + NADH ⇌ (S)-3-Hydroxyoctadecanoyl-CoA + NAD+ | cytosol | 1.1.1.35 | WP_079686151.1 | -
3-hydroxyacyl-CoA dehydrogenase (3-oxooctadecanoyl-CoA) | (S)-3-Hydroxyoctadecanoyl-CoA + NAD+ → 3-Oxooctadecanoyl-CoA + H+ + NADH | cytosol | 1.1.1.35 | WP_079687421.1 | -

Subsystem: Membrane Lipid Metabolism